A KEGG organism pathway
Organism: Paenibacillus lautus (Prokaryotes > Bacteria > Bacilli > Paenibacillus)
Projected from a reference pathway through KEGG orthologs, so not all of it need apply to this organism.

Interactions and regulation (reference wiring, genes placed by orthology)
- D5F53_23270 [vanRC] induces expression of D5F53_16305 [vanY]/D5F53_17115 [vanY]/D5F53_26000 [vanY].

Genes
- D5F53_23270: DNA-binding response regulator [K18349]
- D5F53_06875: D-alanine--D-alanine ligase [K01921; EC 6.3.2.4]
- D5F53_25260: D-alanine--D-alanine ligase [K01921; EC 6.3.2.4]
- alr (D5F53_03665): alanine racemase [K01775; EC 5.1.1.1]
- D5F53_20580: UDP-N-acetylmuramoyl-tripeptide--D-alanyl-D-alanine ligase [K01929; EC 6.3.2.10]
- mraY (D5F53_17050): phospho-N-acetylmuramoyl-pentapeptide-transferase [K01000; EC 2.7.8.13]
- D5F53_20575: phospho-N-acetylmuramoyl-pentapeptide-transferase [K01000; EC 2.7.8.13]
- murG (D5F53_20560): undecaprenyldiphospho-muramoylpentapeptide beta-N-acetylglucosaminyltransferase [K02563; EC 2.4.1.227]
- D5F53_16305: D-alanyl-D-alanine carboxypeptidase family protein [K07260; EC 3.4.17.14]
- D5F53_17115: D-Ala-D-Ala carboxypeptidase VanY [K07260; EC 3.4.17.14]
- D5F53_26000: D-alanyl-D-alanine carboxypeptidase family protein [K07260; EC 3.4.17.14]

Name of this pathway: Vancomycin resistance - Paenibacillus lautus
KEGG pathway plw01502
Class: Human Diseases > Drug resistance: antimicrobial
